A KEGG organism pathway
Organism: Enterobacter intestinihominis (Prokaryotes > Bacteria > Enterobacteria > Enterobacter)
Genes are placed on KEGG's reference pathway by orthology. The organism may not use every step.
Only part of this genome's gene assignments is listed here.

Reaction sequence 1 (genes listed for only part of it)
Step 1: Sulfate <=> Adenylyl sulfate. ATP + Sulfate <=> Diphosphate + Adenylyl sulfate (R00529, EC 2.7.7.4). Catalysed by sulfate adenylyltransferase subunit 1: cysN (ACN6BD_17450); sulfate adenylyltransferase subunit 2: cysD (ACN6BD_17455).
Step 2: Adenylyl sulfate => 3'-Phosphoadenylyl sulfate. ATP + Adenylyl sulfate <=> ADP + 3'-Phosphoadenylyl sulfate (R00509, EC 2.7.1.25). Catalysed by adenylylsulfate kinase: cysC (ACN6BD_17445).
Step 3: 3'-Phosphoadenylyl sulfate => Sulfite. Reaction R02021.
Step 4: Sulfite <=> Hydrogen sulfide. Hydrogen sulfide + 3 NADP+ + 3 H2O <=> Sulfite + 3 NADPH + 3 H+ (R00858, EC 1.8.1.2). Catalysed by sulfite reductase (NADPH) flavoprotein alpha-component: cysJ (ACN6BD_17480); sulfite reductase (NADPH) hemoprotein beta-component: cysI (ACN6BD_17475).

Further reactions
L-Serine => O-Acetyl-L-serine. L-Serine + Acetyl-CoA <=> O-Acetyl-L-serine + CoA (R00586, EC 2.3.1.30). Catalysed by serine O-acetyltransferase: cysE (ACN6BD_00745).
3'-Phosphoadenylyl sulfate => Adenylyl sulfate. 3'-Phosphoadenylyl sulfate + H2O <=> Adenylyl sulfate + Orthophosphate (R00508, EC 3.1.3.7). Catalysed by 3'(2'), 5'-bisphosphate nucleotidase: cysQ (ACN6BD_02245).
O-Succinyl-L-homoserine + Hydrogen sulfide => Succinate + L-Homocysteine. O-Succinyl-L-homoserine + Hydrogen sulfide <=> L-Homocysteine + Succinate (R01288, EC 2.5.1.48). Catalysed by cystathionine gamma-synthase: metB (ACN6BD_22000).
Alkanesulfonate => Sulfite. Alkanesulfonate + Reduced FMN + Oxygen <=> Aldehyde + FMN + Sulfite + H2O (R07210, EC 1.14.14.5). Catalysed by alkanesulfonate monooxygenase: ssuD (ACN6BD_07585).
Methanesulfonic acid => Sulfite. Methanesulfonic acid + Reduced FMN + Oxygen <=> FMN + Sulfite + H2O + Formaldehyde (R10206, EC 1.14.14.34, 1.14.14.5). Catalysed by alkanesulfonate monooxygenase: ssuD.

Other genes on the map
tauB (ACN6BD_04605): taurine transport system ATP-binding protein [K10831; EC 7.6.2.7]
ssuB (ACN6BD_07575): sulfonate transport system ATP-binding protein [K15555; EC 7.6.2.14]

The pathway described above: Sulfur metabolism - Enterobacter intestinihominis
KEGG pathway eit00920
Class: Metabolism > Energy metabolism
